Phenylalanine metabolism in Lachnospiraceae nov ERR1204046
Subsystem of AGORA2 Lachnospiraceae nov ERR1204046, a genome-scale metabolic model of Lachnospiraceae nov ERR1204046, version 2.01. It holds 10 reactions and 11 genes.
Reactions are grouped by the subsystem they have in other AGORA2 strains.

1. 3-deoxy-D-arabino-heptulosonate 7-phosphate synthetase, EC 4.1.2.15
   D-Erythrose 4-phosphate + H2O + Phosphoenolpyruvate => 2-Dehydro-3-deoxy-D-arabino-heptonate 7-phosphate + phosphate  (cytoplasm)
   Genes: ERR1204046.contigs.RAST.CDS.318 and ERR1204046.contigs.RAST.CDS.2866 and unknown gene

2. 3-dehydroquinate synthase, EC 4.2.3.4
   2-Dehydro-3-deoxy-D-arabino-heptonate 7-phosphate => 3-Dehydroquinate + phosphate  (cytoplasm)
   Genes: ERR1204046.contigs.RAST.CDS.3270

3. 3-dehydroquinate dehydratase, irreversible, EC 4.2.1.10
   3-Dehydroquinate => 3-Dehydroshikimate + H2O  (cytoplasm)
   Genes: ERR1204046.contigs.RAST.CDS.2300

4. shikimate dehydrogenase, EC 1.1.1.25
   3-Dehydroshikimate + H+ + NADPH <=> NADP+ + Shikimate  (cytoplasm)
   Genes: ERR1204046.contigs.RAST.CDS.2301

5. shikimate kinase, EC 2.7.1.71
   ATP + Shikimate => ADP + H+ + Shikimate 5-phosphate  (cytoplasm)
   Genes: ERR1204046.contigs.RAST.CDS.1293

6. 3-phosphoshikimate 1-carboxyvinyltransferase, EC 2.5.1.19
   Phosphoenolpyruvate + Shikimate 5-phosphate <=> 5-O-(1-Carboxyvinyl)-3-phosphoshikimate + phosphate  (cytoplasm)
   Genes: ERR1204046.contigs.RAST.CDS.320

7. chorismate synthase, EC 4.2.3.5
   5-O-(1-Carboxyvinyl)-3-phosphoshikimate => chorismate + phosphate  (cytoplasm)
   Genes: ERR1204046.contigs.RAST.CDS.679

8. L-arogenate:2-oxoglutarate aminotransferase, EC 2.6.1.57
   L-Arogenate + Oxaloacetate <=> L-aspartate + Prephenate  (cytoplasm)
   Genes: ERR1204046.contigs.RAST.CDS.2593

9. prephenate dehydratase, EC 4.2.1.51
   H+ + Prephenate => CO2 + H2O + keto-phenylpyruvate  (cytoplasm)
   Genes: ERR1204046.contigs.RAST.CDS.2964

10. Phenylalanine Transaminase, EC 2.6.1.1, 2.6.1.42, 2.6.1.5, 2.6.1.57, 2.6.1.58, 2.6.1.9
   2-Oxoglutarate + L-phenylalanine <=> L-glutamate + keto-phenylpyruvate  (cytoplasm)
   Genes: ERR1204046.contigs.RAST.CDS.2593 or (unknown gene and ERR1204046.contigs.RAST.CDS.1400)

Genes: ERR1204046.contigs.RAST.CDS.679, ERR1204046.contigs.RAST.CDS.318, ERR1204046.contigs.RAST.CDS.2866, ERR1204046.contigs.RAST.CDS.3270, ERR1204046.contigs.RAST.CDS.2300, ERR1204046.contigs.RAST.CDS.2593, ERR1204046.contigs.RAST.CDS.1400, ERR1204046.contigs.RAST.CDS.2964, ERR1204046.contigs.RAST.CDS.320, ERR1204046.contigs.RAST.CDS.2301, ERR1204046.contigs.RAST.CDS.1293